ERF9 targets
Arabidopsis thaliana, PlantRegMap

Transcription factor gene: AT5G44210
Family: ERF
Product: erf domain protein 9
Method: promoter scan with the factor's binding motif, no further support

Genes with the motif in their promoter (1669):
A/N-InvD, AAC2, AAE14, AAE5, AAP8, AARE, AAS, ABCE1, ABCE3, ABCG34, ACX2, ADR1, ADR1-L1, ADS2, AER, AGL26, AGO6, AGP17, ALDH5F1, ALG12, AMT1;2, AMT1;4, APG10, APPR6, ARA4,
ARC3, ARC5, ARFC1, ARI12, ARP6, ARV1, ASA1, ASA2, AT-HSFA7B, AT1G01250, AT1G01355, AT1G02020, AT1G02060, AT1G02180, AT1G02190, AT1G02620, AT1G03070, AT1G03140, AT1G03180, AT1G03290, AT1G03650, AT1G03687, AT1G04910, AT1G04930, AT1G05280,
AT1G05350, AT1G06002, AT1G06320, AT1G06380, AT1G06515, AT1G06630, AT1G06900, AT1G06960, AT1G07470, AT1G07930, AT1G07990, AT1G08220, AT1G08592, AT1G09110, AT1G09483, AT1G09520, AT1G09995, AT1G10300, AT1G10530, AT1G11125, AT1G11220, AT1G11230, AT1G11520, AT1G11630, AT1G11710,
AT1G11740, AT1G11990, AT1G12020, AT1G12150, AT1G12160, AT1G12180, AT1G12230, AT1G12470, AT1G13650, AT1G14225, AT1G14230, AT1G14640, AT1G14686, AT1G14780, AT1G15125, AT1G15165, AT1G15175, AT1G15180, AT1G15710, AT1G15790, AT1G16210, AT1G16220, AT1G16570, AT1G17150, AT1G17520,
AT1G17670, AT1G17850, AT1G18460, AT1G18485, AT1G19230, AT1G19260, AT1G19290, AT1G19460, AT1G19470, AT1G19620, AT1G20300, AT1G20410, AT1G20420, AT1G20490, AT1G20580, AT1G20750, AT1G20760, AT1G21000, AT1G21160, AT1G21680, AT1G21738, AT1G21740, AT1G22080, AT1G22651, AT1G22882,
AT1G23280, AT1G23465, AT1G23680, AT1G23935, AT1G23950, AT1G23970, AT1G24290, AT1G24360, AT1G24577, AT1G24800, AT1G24881, AT1G25055, AT1G25150, AT1G25211, AT1G26470, AT1G27008, AT1G27090, AT1G27200, AT1G27420, AT1G27430, AT1G27470, AT1G27480, AT1G27860, AT1G27870, AT1G28040,
AT1G28080, AT1G28304, AT1G28500, AT1G28530, AT1G28940, AT1G29180, AT1G29320, AT1G29355, AT1G29680, AT1G30670, AT1G30755, AT1G30910, AT1G31150, AT1G31760, AT1G31790, AT1G31835, AT1G31840, AT1G32010, AT1G32290, AT1G32520, AT1G32690, AT1G33710, AT1G33840, AT1G33860, AT1G33870,
AT1G33940, AT1G34010, AT1G34150, AT1G35170, AT1G35617, AT1G35660, AT1G35900, AT1G36050, AT1G36070, AT1G36078, AT1G36675, AT1G36730, AT1G36732, AT1G36925, AT1G37000, AT1G38950, AT1G43310, AT1G43415, AT1G43580, AT1G44080, AT1G44770, AT1G44920, AT1G44990, AT1G45015, AT1G45100,
AT1G45163, AT1G45165, AT1G47380, AT1G47497, AT1G47820, AT1G47915, AT1G48190, AT1G48200, AT1G48210, AT1G48230, AT1G48280, AT1G48580, AT1G48700, AT1G48730, AT1G48750, AT1G48830, AT1G48840, AT1G49245, AT1G49380, AT1G50000, AT1G50350, AT1G50380, AT1G50410, AT1G50450, AT1G50510,
AT1G50530, AT1G51172, AT1G51210, AT1G51370, AT1G51580, AT1G51980, AT1G52110, AT1G52170, AT1G52300, AT1G52490, AT1G52550, AT1G52750, AT1G53080, AT1G53780, AT1G53785, AT1G54120, AT1G54310, AT1G54355, AT1G54930, AT1G55000, AT1G55030, AT1G55090, AT1G55365, AT1G55380, AT1G55390,
AT1G55535, AT1G55625, AT1G55630, AT1G55800, AT1G56130, AT1G56290, AT1G57630, AT1G57720, AT1G58220, AT1G60525, AT1G61690, AT1G61700, AT1G61920, AT1G62421, AT1G62422, AT1G62780, AT1G63280, AT1G63390, AT1G63400, AT1G65030, AT1G65032, AT1G65070, AT1G65080, AT1G65170, AT1G65907,
AT1G66250, AT1G66430, AT1G66440, AT1G66450, AT1G66650, AT1G66660, AT1G66790, AT1G66900, AT1G67160, AT1G67170, AT1G67780, AT1G68200, AT1G68238, AT1G68280, AT1G68650, AT1G68935, AT1G68980, AT1G69090, AT1G69430, AT1G70250, AT1G70581, AT1G71020, AT1G71370, AT1G71460, AT1G71470,
AT1G71490, AT1G71900, AT1G72100, AT1G72130, AT1G72175, AT1G73325, AT1G73550, AT1G73560, AT1G73710, AT1G74050, AT1G74055, AT1G74280, AT1G74290, AT1G74330, AT1G74780, AT1G75370, AT1G75640, AT1G75810, AT1G75920, AT1G76170, AT1G76954, AT1G76960, AT1G76965, AT1G77122, AT1G77200,
AT1G77340, AT1G77350, AT1G77370, AT1G77540, AT1G78265, AT1G78280, AT1G78400, AT1G78450, AT1G78840, AT1G78915, AT1G79210, AT1G79220, AT1G79240, AT1G79540, AT1G79780, AT1G79915, AT1G80130, AT1G80150, AT1G80720, AT2G01008, AT2G01050, AT2G01300, AT2G01310, AT2G01422, AT2G01554,
AT2G02061, AT2G02440, AT2G02835, AT2G02840, AT2G03240, AT2G03280, AT2G03690, AT2G03822, AT2G04090, AT2G04340, AT2G04390, AT2G04790, AT2G04940, AT2G05220, AT2G05752, AT2G05915, AT2G06000, AT2G06166, AT2G06555, AT2G06667, AT2G06904, AT2G06906, AT2G07213, AT2G07363, AT2G07440,
AT2G07521, AT2G07835, AT2G09840, AT2G10020, AT2G10550, AT2G10602, AT2G10921, AT2G11891, AT2G12557, AT2G13440, AT2G13463, AT2G13550, AT2G13960, AT2G14247, AT2G14288, AT2G14830, AT2G15320, AT2G15610, AT2G15630, AT2G15670, AT2G16019, AT2G16020, AT2G16190, AT2G16340, AT2G16460,
AT2G16490, AT2G17170, AT2G18210, AT2G18465, AT2G18620, AT2G18770, AT2G18780, AT2G18917, AT2G19050, AT2G19060, AT2G19180, AT2G19300, AT2G19572, AT2G19850, AT2G19920, AT2G20270, AT2G20470, AT2G20605, AT2G20635, AT2G20720, AT2G20830, AT2G20870, AT2G21090, AT2G21220, AT2G22030,
AT2G22088, AT2G22340, AT2G24320, AT2G24370, AT2G24380, AT2G24390, AT2G24513, AT2G24780, AT2G24990, AT2G25320, AT2G25500, AT2G25520, AT2G25830, AT2G25964, AT2G26030, AT2G26380, AT2G26620, AT2G26790, AT2G26810, AT2G28426, AT2G28960, AT2G29590, AT2G29679, AT2G29800, AT2G29810,
AT2G29820, AT2G29860, AT2G30032, AT2G30100, AT2G30220, AT2G30650, AT2G30820, AT2G31550, AT2G32130, AT2G32160, AT2G32170, AT2G32179, AT2G32320, AT2G32360, AT2G33175, AT2G33180, AT2G33705, AT2G34185, AT2G34190, AT2G34350, AT2G35460, AT2G35637, AT2G35795, AT2G35920, AT2G35970,
AT2G36090, AT2G36240, AT2G36485, AT2G36510, AT2G36560, AT2G36580, AT2G36770, AT2G36895, AT2G36920, AT2G37478, AT2G37480, AT2G37680, AT2G37690, AT2G37730, AT2G38365, AT2G38830, AT2G39415, AT2G39640, AT2G39782, AT2G39790, AT2G39975, AT2G40020, AT2G40085, AT2G40095, AT2G40316,
AT2G40450, AT2G40770, AT2G40780, AT2G40860, AT2G41080, AT2G41178, AT2G41650, AT2G41780, AT2G41930, AT2G42370, AT2G42720, AT2G42920, AT2G43030, AT2G43690, AT2G44195, AT2G44578, AT2G44630, AT2G44640, AT2G44700, AT2G44820, AT2G44925, AT2G45245, AT2G45250, AT2G45290, AT2G45685,
AT2G45930, AT2G45940, AT2G46230, AT2G46290, AT2G46300, AT2G46420, AT2G47660, AT2G47850, AT2G48000, AT3G01015, AT3G01319, AT3G01380, AT3G02630, AT3G02650, AT3G03702, AT3G03980, AT3G04330, AT3G04490, AT3G04560, AT3G04850, AT3G04854, AT3G05110, AT3G05130, AT3G06150, AT3G06340,
AT3G06440, AT3G06470, AT3G07190, AT3G08505, AT3G08520, AT3G08600, AT3G08820, AT3G09750, AT3G10440, AT3G10986, AT3G11250, AT3G11470, AT3G11560, AT3G11591, AT3G12835, AT3G12965, AT3G13030, AT3G13175, AT3G13226, AT3G13229, AT3G13230, AT3G13240, AT3G13275, AT3G13277, AT3G13440,
AT3G13500, AT3G13630, AT3G13700, AT3G13830, AT3G14060, AT3G14330, AT3G14340, AT3G14595, AT3G14670, AT3G14740, AT3G14960, AT3G15111, AT3G15120, AT3G15251, AT3G15740, AT3G15780, AT3G16010, AT3G16851, AT3G17140, AT3G17261, AT3G17720, AT3G17740, AT3G17830, AT3G17845, AT3G18150,
AT3G18190, AT3G18230, AT3G18300, AT3G18330, AT3G18350, AT3G18360, AT3G18362, AT3G18530, AT3G18880, AT3G19002, AT3G19520, AT3G19630, AT3G19740, AT3G20010, AT3G20260, AT3G20270, AT3G20555, AT3G21000, AT3G21295, AT3G21330, AT3G21660, AT3G22090, AT3G22121, AT3G22345, AT3G23420,
AT3G23940, AT3G24506, AT3G24516, AT3G24840, AT3G24850, AT3G25210, AT3G25430, AT3G25460, AT3G25470, AT3G25660, AT3G25805, AT3G26147, AT3G26390, AT3G26470, AT3G26480, AT3G26490, AT3G26747, AT3G26922, AT3G27040, AT3G27130, AT3G28140, AT3G28320, AT3G28410, AT3G28430, AT3G28810,
AT3G28899, AT3G29036, AT3G29130, AT3G29230, AT3G29765, AT3G30220, AT3G30370, AT3G30456, AT3G32200, AT3G32920, AT3G32930, AT3G33393, AT3G41761, AT3G42130, AT3G42150, AT3G42630, AT3G43150, AT3G43340, AT3G43583, AT3G43623, AT3G43740, AT3G44006, AT3G44130, AT3G44150, AT3G44240,
AT3G44400, AT3G44430, AT3G44704, AT3G44770, AT3G44784, AT3G44950, AT3G45030, AT3G45110, AT3G45400, AT3G45443, AT3G45530, AT3G45580, AT3G46050, AT3G46070, AT3G46080, AT3G47050, AT3G47380, AT3G47530, AT3G47630, AT3G47830, AT3G47890, AT3G48020, AT3G48237, AT3G48620, AT3G48800,
AT3G48810, AT3G48940, AT3G49100, AT3G49645, AT3G50022, AT3G50140, AT3G50250, AT3G50373, AT3G50420, AT3G50430, AT3G50540, AT3G50674, AT3G51180, AT3G51265, AT3G51270, AT3G51560, AT3G52360, AT3G53690, AT3G54360, AT3G54363, AT3G54366, AT3G54750, AT3G55590, AT3G55720, AT3G55780,
AT3G56130, AT3G56300, AT3G56510, AT3G56840, AT3G57440, AT3G57450, AT3G57460, AT3G58130, AT3G59640, AT3G60150, AT3G60270, AT3G60300, AT3G60320, AT3G60480, AT3G60960, AT3G60980, AT3G61105, AT3G61260, AT3G61825, AT3G62180, AT3G62200, AT3G62240, AT3G62270, AT3G62560, AT3G62710,
AT3G62850, AT3G63052, AT3G63270, AT4G00005, AT4G00030, AT4G00300, AT4G01023, AT4G01240, AT4G01570, AT4G01593, AT4G01897, AT4G01990, AT4G01995, AT4G02210, AT4G02220, AT4G02655, AT4G02725, AT4G02740, AT4G02750, AT4G03090, AT4G03405, AT4G03440, AT4G03443, AT4G03460, AT4G03728,
AT4G03935, AT4G04320, AT4G04402, AT4G04730, AT4G04925, AT4G05090, AT4G05460, AT4G05490, AT4G05497, AT4G06583, AT4G07350, AT4G07786, AT4G07932, AT4G08310, AT4G08593, AT4G08867, AT4G09430, AT4G09649, AT4G09660, AT4G09810, AT4G10060, AT4G10596, AT4G10740, AT4G10750, AT4G10800,
AT4G10845, AT4G11120, AT4G11340, AT4G11393, AT4G11800, AT4G11930, AT4G12005, AT4G12090, AT4G12510, AT4G12640, AT4G12917, AT4G12950, AT4G13130, AT4G13918, AT4G14390, AT4G14520, AT4G14548, AT4G14820, AT4G14905, AT4G15160, AT4G15715, AT4G15730, AT4G15955, AT4G16090, AT4G16095,
AT4G16215, AT4G16810, AT4G16855, AT4G16900, AT4G16915, AT4G16940, AT4G17483, AT4G17910, AT4G17998, AT4G18150, AT4G18300, AT4G18860, AT4G19220, AT4G19270, AT4G19380, AT4G19400, AT4G19770, AT4G19820, AT4G19865, AT4G19870, AT4G19920, AT4G19970, AT4G19980, AT4G20030, AT4G20080,
AT4G20760, AT4G20840, AT4G21300, AT4G21660, AT4G21820, AT4G21903, AT4G22592, AT4G22630, AT4G22650, AT4G22760, AT4G22840, AT4G23040, AT4G23330, AT4G23500, AT4G24231, AT4G24644, AT4G24840, AT4G25290, AT4G25300, AT4G25510, AT4G25710, AT4G25719, AT4G26005, AT4G26310, AT4G26385,
AT4G26390, AT4G26770, AT4G27050, AT4G27660, AT4G27790, AT4G27852, AT4G28180, AT4G28405, AT4G28440, AT4G28930, AT4G29410, AT4G29415, AT4G29700, AT4G29850, AT4G29890, AT4G29980, AT4G30100, AT4G30310, AT4G30750, AT4G30825, AT4G30872, AT4G31170, AT4G31180, AT4G31760, AT4G32350,
AT4G32670, AT4G32900, AT4G32970, AT4G33100, AT4G33960, AT4G34090, AT4G34180, AT4G34910, AT4G35295, AT4G35985, AT4G36140, AT4G36600, AT4G36660, AT4G37409, AT4G37420, AT4G38280, AT4G38545, AT4G38550, AT4G38670, AT4G38790, AT4G39060, AT4G39200, AT4G39590, AT4G39600, AT4G39753,
AT5G01010, AT5G01075, AT5G01080, AT5G01200, AT5G01595, AT5G01660, AT5G01670, AT5G01910, AT5G02220, AT5G02450, AT5G02700, AT5G02950, AT5G02990, AT5G03020, AT5G03100, AT5G03220, AT5G03350, AT5G03810, AT5G03820, AT5G03905, AT5G03944, AT5G04047, AT5G04050, AT5G04790, AT5G04800,
AT5G04810, AT5G05120, AT5G05130, AT5G05420, AT5G05450, AT5G05657, AT5G05710, AT5G05910, AT5G06010, AT5G06330, AT5G06350, AT5G06490, AT5G06590, AT5G06890, AT5G07890, AT5G08075, AT5G08420, AT5G09380, AT5G09390, AT5G09443, AT5G09445, AT5G09560, AT5G10420, AT5G10625, AT5G10920,
AT5G12090, AT5G12320, AT5G14011, AT5G14030, AT5G14150, AT5G14160, AT5G14520, AT5G14980, AT5G14990, AT5G14995, AT5G15175, AT5G15220, AT5G15948, AT5G15950, AT5G16235, AT5G16375, AT5G16470, AT5G16590, AT5G16740, AT5G16980, AT5G17000, AT5G17080, AT5G17660, AT5G17670, AT5G18005,
AT5G18015, AT5G18085, AT5G18220, AT5G18260, AT5G18320, AT5G18330, AT5G18380, AT5G18740, AT5G18748, AT5G18750, AT5G18800, AT5G19050, AT5G19340, AT5G20430, AT5G20840, AT5G20970, AT5G22070, AT5G22180, AT5G22340, AT5G22490, AT5G22730, AT5G23411, AT5G23690, AT5G23700, AT5G24050,
AT5G24070, AT5G24355, AT5G25400, AT5G25550, AT5G25800, AT5G26600, AT5G26731, AT5G26749, AT5G26800, AT5G26840, AT5G27330, AT5G27650, AT5G27730, AT5G27860, AT5G27990, AT5G28010, AT5G28262, AT5G28340, AT5G28410, AT5G28500, AT5G28560, AT5G28590, AT5G28750, AT5G28919, AT5G32613,
AT5G34581, AT5G35290, AT5G35300, AT5G35631, AT5G35640, AT5G35890, AT5G36690, AT5G36780, AT5G37400, AT5G37430, AT5G37690, AT5G38190, AT5G38220, AT5G38500, AT5G38520, AT5G38890, AT5G38990, AT5G39020, AT5G39030, AT5G39640, AT5G40275, AT5G40520, AT5G40530, AT5G40590, AT5G40620,
AT5G41170, AT5G41265, AT5G41270, AT5G41450, AT5G41540, AT5G41590, AT5G41612, AT5G41614, AT5G41670, AT5G41690, AT5G41850, AT5G41860, AT5G41940, AT5G42405, AT5G42440, AT5G42470, AT5G42635, AT5G42940, AT5G43410, AT5G43680, AT5G44020, AT5G44090, AT5G44290, AT5G44574, AT5G44710,
AT5G44910, AT5G45060, AT5G45200, AT5G45210, AT5G46160, AT5G47430, AT5G47435, AT5G47660, AT5G48040, AT5G48200, AT5G48530, AT5G48575, AT5G48710, AT5G48980, AT5G49000, AT5G49040, AT5G49400, AT5G50360, AT5G51080, AT5G51090, AT5G51490, AT5G51500, AT5G52070, AT5G52180, AT5G52380,
AT5G52800, AT5G53010, AT5G54000, AT5G54360, AT5G54550, AT5G55135, AT5G55210, AT5G55640, AT5G56900, AT5G56910, AT5G57300, AT5G57345, AT5G57535, AT5G57565, AT5G57830, AT5G57890, AT5G57950, AT5G58000, AT5G58330, AT5G58340, AT5G58412, AT5G58800, AT5G59020, AT5G59060, AT5G59070,
AT5G59140, AT5G59530, AT5G59732, AT5G59970, AT5G60030, AT5G60080, AT5G60730, AT5G61490, AT5G61880, AT5G62240, AT5G62330, AT5G62370, AT5G62950, AT5G62970, AT5G63370, AT5G63440, AT5G63690, AT5G64400, AT5G64401, AT5G64880, AT5G65120, AT5G65575, AT5G65609, AT5G65610, AT5G65615,
AT5G65840, AT5G65850, AT5G65880, AT5G66080, AT5G66120, AT5G66290, AT5G66490, AT5G66800, AT5G66840, AT5G67040, AT5G67245, ATCG00290, ATCG00930, ATCG01200, ATDUF1, ATE1, ATE2, ATG2, ATKRS-1, ATL63, ATMRK1, ATP-PRT2, AtPOT1b, ATR, ATRPAC42,
ATS, ATSIK, ATZW10, AUG2, AUR3, BAG6, BEN1, BET10, BGLU44, BLOS1, BPC5, BRCA2(IV), BSK9, BZIP60, CALS1, Cand6, Cand7, CaS, CBL2, CCP3, CDC48C, CDKC;1, CDKD1;3, CDT1A, CER9,
CESA1, CHR42, CHX25, CID9, CINV1, CIPK4, CIPK7, CLE16, CLPB4, CNGC9, COL3, COP1, COX17, cpHsc70-1, CPK17, CPK30, CPK34, Cpn60beta2, CRF7, CRF8, CRF9, CRK24, CRK36, CRY2, CRY3,
CSDP1, CSLD3, CSTF64, CW7, CXE13, CYCA1;2, CYP71A19, CYP86A4, CYP86A7, CYP89A6, CYP96A5, CYP97A3, CYSA, DABB1, DBE1, DEG15, DER2.1, DES1, DFB, DHDPS1, DI19, DMS11, DOF4.3, DOF4.5, DPMS1,
DRT100, DSEL, DSPTP1, EBS1, EDA11, EDA6, eIFiso4G2, EIP9, ELC, emb1427, emb1513, emb2204, EMB2247, EMB2421, EMB2770, EMB2786, EMP1, ENODL8, EPR1, ERD9, ERF-1, ERF10, ESP3, ETC2, ETP1,
EXO70D1, EXO70D2, EXO70H4, EXPA7, EYE, FBA4, FBR12, FBS4, FD3, FER3, FER4, FIS1B, FLA13, FLA15, FRA1, FRI, FRL2, FRS2, ftsh9, G6PD5, GA3OX4, GAF1, GATL2, GDC1, GDPD5,
GEM, GFA2, GH9B18, GIK, GLB1, GLIP6, GLN1.3, GLP5, GLT1, GolS10, GRP23, GS1, GSL05, GSO1, GSTF10, GSTU13, GTB1, GUT15, GYRB2, HAM2, HDA15, HDA7, HDG10, HEB1, HEMC,
HIT1, HMGB5, HO4, HON4, HSL1, HTR11, HXK2, ICK3, IMPL1, IPK2BETA, IQD27, IRX14, JASON, KAK, KAO2, KCS4, KMS2, LAC5, LARP1b, LBA1, LBD1, LBD11, LBD13, LCD1, LCV2,
LDL2, LHCA4, LHCB2.1, LOH1, LON4, LPD1, LRX3, LST8-1, LSU1, LTA3, LYK5, MAA3, MAGO, MAP18, MAP1A, MAP1D, MAP65-2, MAPKKK17, MBD6, MBP1, MCM9, MED6, MED9, MEE12, MEE16,
MEE40, MEE48, MEE49, MEE50, MEF14, MEF8, MET18, MGT5, MHK, MHX, Mik, MIR394a, MIR404, MIR777, MIR823, MIR834, MIR849, MIR856, MIR870, MKK10, MLO3, MLO9, MLP31, MSRA5, MTA,
MTHFR1, MTP11, MYB120, MYB3R-5, MYB7, MYB92, MYB97, NAC001, NAC004, NAC014, NAC027, NAC063, NAC064, NAC075, NAC077, NADP-ME3, NAGS2, NDB2, NDF5, NDP1, NDPK2, NET3C, NF-YC6, NF-YC7, NHL8,
NHX6, NIG, NIG1, NIH, NMD3, NMNAT, NP2, NPQ1, NPSN13, NPX1, NRAMP1, NRAMP2, NRAMP6, NRPA2, NRPB5, NRPB8B, NRT1.5, NRT2.5, NTMC2T5.1, NTMC2T5.2, NUDT22, OEP7, OFP9, ORC1B, ORP2B,
ORTHL, OS9, OTLD1, OTP43, OTP51, PAB7, PABN1, PAKRP1, PAO5, PAP2, PAP23, PD1, PERK6, PES2, PGM, PGP10, PGSIP1, PGSIP2, PHB2, PHB5, PHF1, Phox4, PHR1, PHT1;2, PHT1;3,
PHT4;6, PHYD, PID2, PIP2;4, PKP-ALPHA, PLC2, PLDBETA2, PLDGAMMA2, PLSP1, PMD2, Pnsl5, PP2-A7, PP2CG1, PPAN, PPK1, PPR40, PPT1, PRA1.F4, PRA1.G1, PRT1, PSD2, PTB1, PTM, PUM13, PUM20,
PUX3, PUX4, PUX5, PWP2, PYL7, PyrD, QWRF3, RAB1C, RABA2c, RALFL14, RALFL32, RAN3, RBCS2B, RbcX2, RBL, RBP45B, RCY1, REN1, REV3, REV7, RGTA1, RH1, RH20, RH36, RHC2A,
RHS13, RIN1, RKF3, RLK, RLP34, RLP38, RLP43, RLP55, RPA1A, RPA70C, RPL23AA, RPL27AB, RPS4, RPSAb, RPT5B, RR14, RRA3, RRS1, RUS4, RUS6, SAG20, SAUR24, SBP1, SBP3, SBT3.5,
SCRL7, SD3, SDIR1, SDN2, SELT, SERPIN1, SIB1, SIC, SIEL, SIGF, SINAT2, SK14, SK16, SK18, SKIP3, SLP1, SMO1-2, SMP1, SNL1, SNL6, SPHK2, SPX4, SR30, SRX, SSP,
STL2P, STN8, SUC9, SULTR4;2, SWAP70, SYP132, SYP41, TAF15, TBL1, TBL11, TCL2, TCX2, TDP1, THI2.2, THM1, THO5, THY-2, Tic20-II, TIF3B1, TIFY10B, TIM, TIM44-1, TLP6, TMKL1, TO2,
TOP3A, TOPII, TOPP3, TPK2, TPPG, TPR2, TRFL7, TRX3, TRZ3, TTG1, TTR1, TUA2, TUA5, TUB1, ty2, UBC32, UBP24, UBQ10, UBQ14, UBQ5, UCNL, UDG4, UGD1, UGT71B6, UGT71C3,
UGT75B1, UMAMIT16-psi, UMAMIT37, UMAMIT40, UREF, VCR, VIIIB, VIM1, VIM2, VIM4, WAKL5, WRKY39, WYR, XDH2, XRCC2, YLMG2, YLS8, ZR3, ZYP1b
